Organism: Ruegeria pomeroyi DSS-3
Source: RPOM246200Cyc 24.0 (computationally predicted pathway/genome database)

Reaction steps:
1. H+ + H2O + 2'-deoxyadenosine => ammonium + 2'-deoxyinosine (EC 3.5.4.4)
   enzyme: adenosine deaminase, encoded by SPO_RS14845
2. 2'-deoxyinosine + phosphate <=> hypoxanthine + 2-deoxy-α-D-ribose 1-phosphate (EC 2.4.2.1)
   enzyme: purine-nucleoside phosphorylase, encoded by SPO_RS01855
3. 2'-deoxyguanosine + phosphate <=> guanine + 2-deoxy-α-D-ribose 1-phosphate (EC 2.4.2.1)
   enzyme: purine-nucleoside phosphorylase, encoded by SPO_RS01855
4. 2'-deoxyadenosine + phosphate => adenine + 2-deoxy-α-D-ribose 1-phosphate (EC 2.4.2.1)
   enzyme: purine-nucleoside phosphorylase, encoded by SPO_RS01855
   follows step 2
5. 2-deoxy-α-D-ribose 1-phosphate => 2-deoxy-D-ribose 5-phosphate (EC 5.4.2.7)
   enzyme: phosphopentomutase, encoded by SPO_RS14850
6. 2-deoxy-D-ribose 5-phosphate => acetaldehyde + D-glyceraldehyde 3-phosphate (EC 4.1.2.4)
   enzyme: 2-deoxyribose-5-phosphate aldolase, encoded by SPO_RS17055
7. acetaldehyde + coenzyme A + NAD+ <=> acetyl-CoA + NADH + H+ (EC 1.2.1.10)
   no enzyme is linked to this step in the database

Genes (4): SPO_RS14845, SPO_RS01855, SPO_RS14850, SPO_RS17055

The pathway described above is: superpathway of purine deoxyribonucleosides degradation

Identifier: PWY0-1297
Pathway class: Nucleoside and Nucleotide Degradation
Sub-pathways: 2'-deoxy-α-D-ribose 1-phosphate degradation; purine deoxyribonucleosides degradation I
Linked pathways: D-glyceraldehyde 3-phosphate -> glycolysis I (from glucose 6-phosphate)
Evidence: computational
